Polyamine metabolism > spermidine biosynthesis > S-adenosyl methionine decarboxylase
Micromonas commoda, MapMan bin assignment (PLAZA 5.0)

Identifier: 8.2.1
Parent bin: Polyamine metabolism > spermidine biosynthesis

Genes assigned to this bin (1):
- MCO05G310
